Pathway: Aminoacyl-tRNA biosynthesis - Desulfotomaculum nigrificans
KEGG pathway dca00970
Organism: Desulfotomaculum nigrificans (Prokaryotes > Bacteria > Clostridia > Desulfotomaculum)
Projected from a reference pathway through KEGG orthologs, so not all of it need apply to this organism.
Only part of this genome's gene assignments is listed here.
Class: Genetic Information Processing > Translation

## Reactions
L-Tyrosine => L-Tyrosyl-tRNA(Tyr). ATP + L-Tyrosine + tRNA(Tyr) <=> AMP + Diphosphate + L-Tyrosyl-tRNA(Tyr) (R02918, EC 6.1.1.1). Catalysed by tyrosyl-tRNA synthetase: Desca_1221.
L-Alanine => L-Alanyl-tRNA. ATP + L-Alanine + tRNA(Ala) <=> AMP + Diphosphate + L-Alanyl-tRNA (R03038, EC 6.1.1.7). Catalysed by alanyl-tRNA synthetase: Desca_1718, Desca_2232.
L-Arginine => L-Arginyl-tRNA(Arg). ATP + L-Arginine + tRNA(Arg) <=> AMP + Diphosphate + L-Arginyl-tRNA(Arg) (R03646, EC 6.1.1.19). Catalysed by arginyl-tRNA synthetase: Desca_2662.
L-Asparagine => L-Asparaginyl-tRNA(Asn). ATP + L-Asparagine + tRNA(Asn) <=> AMP + Diphosphate + L-Asparaginyl-tRNA(Asn) (R03648, EC 6.1.1.22). Catalysed by asparaginyl-tRNA synthetase: Desca_0789.
L-Asparaginyl-tRNA(Asn) => L-Aspartyl-tRNA(Asn). L-Asparaginyl-tRNA(Asn) + L-Glutamate + Orthophosphate + ADP <=> L-Aspartyl-tRNA(Asn) + L-Glutamine + ATP + H2O (R04212, EC 6.3.5.6). Catalysed by aspartyl-tRNA(Asn)/glutamyl-tRNA(Gln) amidotransferase subunit A: Desca_1731; aspartyl-tRNA(Asn)/glutamyl-tRNA(Gln) amidotransferase subunit B: Desca_1730; aspartyl-tRNA(Asn)/glutamyl-tRNA(Gln) amidotransferase subunit C: Desca_1732.
L-Cysteine => L-Cysteinyl-tRNA(Cys). ATP + L-Cysteine + tRNA(Cys) <=> AMP + Diphosphate + L-Cysteinyl-tRNA(Cys) (R03650, EC 6.1.1.16). Catalysed by cysteinyl-tRNA synthetase: Desca_0187.
L-Glutamate => L-Glutamyl-tRNA(Gln). ATP + L-Glutamate + tRNA(Gln) <=> AMP + Diphosphate + L-Glutamyl-tRNA(Gln) (R03651, EC 6.1.1.24). Catalysed by nondiscriminating glutamyl-tRNA synthetase: Desca_0185.
L-Glutamine => Glutaminyl-tRNA. ATP + L-Glutamine + tRNA(Gln) <=> AMP + Diphosphate + Glutaminyl-tRNA (R03652, EC 6.1.1.18). Catalysed by glutaminyl-tRNA synthetase: Desca_0183.
Glutaminyl-tRNA => L-Glutamyl-tRNA(Gln). Glutaminyl-tRNA + L-Glutamate + Orthophosphate + ADP <=> L-Glutamyl-tRNA(Gln) + L-Glutamine + ATP + H2O (R03905, EC 6.3.5.7). Catalysed by aspartyl-tRNA(Asn)/glutamyl-tRNA(Gln) amidotransferase subunit A: Desca_1731; aspartyl-tRNA(Asn)/glutamyl-tRNA(Gln) amidotransferase subunit B: Desca_1730; aspartyl-tRNA(Asn)/glutamyl-tRNA(Gln) amidotransferase subunit C: Desca_1732.
Glycine => Glycyl-tRNA(Gly). ATP + Glycine + tRNA(Gly) <=> AMP + Diphosphate + Glycyl-tRNA(Gly) (R03654, EC 6.1.1.14). Catalysed by glycyl-tRNA synthetase alpha chain: Desca_1862; glycyl-tRNA synthetase beta chain: Desca_1861.
L-Histidine => L-Histidyl-tRNA(His). ATP + L-Histidine + tRNA(His) <=> AMP + Diphosphate + L-Histidyl-tRNA(His) (R03655, EC 6.1.1.21). Catalysed by histidyl-tRNA synthetase: Desca_2246.
L-Isoleucine => L-Isoleucyl-tRNA(Ile). ATP + L-Isoleucine + tRNA(Ile) <=> AMP + Diphosphate + L-Isoleucyl-tRNA(Ile) (R03656, EC 6.1.1.5). Catalysed by isoleucyl-tRNA synthetase: Desca_2287.
L-Leucine => L-Leucyl-tRNA. ATP + L-Leucine + tRNA(Leu) <=> AMP + Diphosphate + L-Leucyl-tRNA (R03657, EC 6.1.1.4). Catalysed by leucyl-tRNA synthetase: Desca_1898.
L-Lysine => L-Lysyl-tRNA. ATP + L-Lysine + tRNA(Lys) <=> AMP + Diphosphate + L-Lysyl-tRNA (R03658, EC 6.1.1.6). Catalysed by lysyl-tRNA synthetase, class II: Desca_0169.
L-Methionine => L-Methionyl-tRNA. ATP + L-Methionine + tRNA(Met) <=> AMP + Diphosphate + L-Methionyl-tRNA (R03659, EC 6.1.1.10). Catalysed by methionyl-tRNA synthetase: Desca_0046.
L-Methionyl-tRNA + 10-Formyltetrahydrofolate <=> Tetrahydrofolate + N-Formylmethionyl-tRNA (R03940, EC 2.1.2.9). Catalysed by methionyl-tRNA formyltransferase: Desca_1285.
L-Phenylalanine => L-Phenylalanyl-tRNA(Phe). ATP + L-Phenylalanine + tRNA(Phe) <=> AMP + Diphosphate + L-Phenylalanyl-tRNA(Phe) (R03660, EC 6.1.1.20). Catalysed by phenylalanyl-tRNA synthetase alpha chain: Desca_1203; phenylalanyl-tRNA synthetase beta chain: Desca_1204.
L-Proline => L-Prolyl-tRNA(Pro). ATP + L-Proline + tRNA(Pro) <=> AMP + Diphosphate + L-Prolyl-tRNA(Pro) (R03661, EC 6.1.1.15). Catalysed by prolyl-tRNA synthetase: Desca_1502.
L-Serine => L-Seryl-tRNA(Ser). ATP + L-Serine + tRNA(Ser) <=> AMP + Diphosphate + L-Seryl-tRNA(Ser) (R03662, EC 6.1.1.11). Catalysed by seryl-tRNA synthetase: Desca_0020.
L-Threonine => L-Threonyl-tRNA(Thr). ATP + L-Threonine + tRNA(Thr) <=> AMP + Diphosphate + L-Threonyl-tRNA(Thr) (R03663, EC 6.1.1.3). Catalysed by threonyl-tRNA synthetase: Desca_1038.
L-Tryptophan => L-Tryptophanyl-tRNA(Trp). ATP + L-Tryptophan + tRNA(Trp) <=> AMP + Diphosphate + L-Tryptophanyl-tRNA(Trp) (R03664, EC 6.1.1.2). Catalysed by tryptophanyl-tRNA synthetase: Desca_2038.
L-Valine => L-Valyl-tRNA(Val). ATP + L-Valine + tRNA(Val) <=> AMP + Diphosphate + L-Valyl-tRNA(Val) (R03665, EC 6.1.1.9). Catalysed by valyl-tRNA synthetase: Desca_0700.
L-Aspartate => L-Aspartyl-tRNA(Asp). tRNA(Asp) + L-Aspartate + ATP <=> L-Aspartyl-tRNA(Asp) + Diphosphate + AMP (R05577, EC 6.1.1.12). Catalysed by aspartyl-tRNA synthetase: Desca_2245.
L-Glutamate => L-Glutamyl-tRNA(Glu). tRNA(Glu) + L-Glutamate + ATP <=> L-Glutamyl-tRNA(Glu) + Diphosphate + AMP (R05578, EC 6.1.1.24). Catalysed by nondiscriminating glutamyl-tRNA synthetase: Desca_0185.
L-Serine => L-Seryl-tRNA(Sec). ATP + L-Serine + tRNA(Sec) <=> AMP + Diphosphate + L-Seryl-tRNA(Sec) (R08218, EC 6.1.1.11). Catalysed by seryl-tRNA synthetase: Desca_0020.
L-Seryl-tRNA(Sec) => L-Selenocysteinyl-tRNA(Sec). L-Seryl-tRNA(Sec) + Selenophosphoric acid <=> L-Selenocysteinyl-tRNA(Sec) + Orthophosphate (R08219, EC 2.9.1.1). Catalysed by L-seryl-tRNA(Ser) seleniumtransferase: Desca_1578.

## Other genes on the map
Desca_R0040: tRNA-Arg [K14219]
Desca_R0044: tRNA-Gln [K14223]
Desca_R0087: tRNA-Gly [K14225]
Desca_R0043: tRNA-His [K14226]
Desca_R0093: tRNA-Phe [K14231]
